Isopentenyl diphosphate biosynthesis via DXP pathway in Nesterenkonia aurantiaca

Class: Isoprenoid biosynthesis. Proteins placed by automatic annotation (unreviewed entries).

Sub-pathway: isopentenyl diphosphate from 1-deoxy-D-xylulose 5-phosphate
Step 1 of 6: 1-deoxy-D-xylulose-5-phosphate reductoisomerase (EC 1.1.1.267). Genes: dxr (EV640_10875, A0A4R7FZJ7)
  2-C-methyl-D-erythritol 4-phosphate + NADP(+) = 1-deoxy-D-xylulose 5-phosphate + NADPH + H(+) [RHEA:13717]
Step 3 of 6: 4-(cytidine 5'-diphospho)-2-C-methyl-D-erythritol kinase (EC 2.7.1.148). Genes: ispE (EV640_103204, A0A4V3ECH9)
  4-CDP-2-C-methyl-D-erythritol + ATP = 4-CDP-2-C-methyl-D-erythritol 2-phosphate + ADP + H(+) [RHEA:18437]
Step 4 of 6: 2-C-methyl-D-erythritol 2,4-cyclodiphosphate synthase (EC 4.6.1.12). Genes: ispF (EV640_1168, A0A4R7FUI9)
  4-CDP-2-C-methyl-D-erythritol 2-phosphate = 2-C-methyl-D-erythritol 2,4-cyclic diphosphate + CMP [RHEA:23864]
Step 5 of 6: (E)-4-hydroxy-3-methylbut-2-enyl-diphosphate synthase (flavodoxin) (EC 1.17.7.3). Genes: ispG (EV640_10877, A0A4R7FZ98)
  (2E)-4-hydroxy-3-methylbut-2-enyl diphosphate + oxidized [flavodoxin] + H2O + 2 H(+) = 2-C-methyl-D-erythritol 2,4-cyclic diphosphate + reduced [flavodoxin] [RHEA:43604]
Step 6 of 6: 4-hydroxy-3-methylbut-2-enyl diphosphate reductase (EC 1.17.7.4). Genes: ispH (EV640_103253, A0A4R7G5W5)
  dimethylallyl diphosphate + 2 oxidized [2Fe-2S]-[ferredoxin] + H2O = (2E)-4-hydroxy-3-methylbut-2-enyl diphosphate + 2 reduced [2Fe-2S]-[ferredoxin] + 2 H(+) [RHEA:24825]
  isopentenyl diphosphate + 2 oxidized [2Fe-2S]-[ferredoxin] + H2O = (2E)-4-hydroxy-3-methylbut-2-enyl diphosphate + 2 reduced [2Fe-2S]-[ferredoxin] + 2 H(+) [RHEA:24488]
